Organism: Novipirellula artificiosorum. Proteins placed by automatic annotation (unreviewed entries).

Sub-pathway: protoheme from protoporphyrin-IX
Step 1 of 1: protoporphyrin ferrochelatase (EC 4.98.1.1); coproporphyrin ferrochelatase (EC 4.99.1.9). Genes: hemH (Poly41_59930, A0A5C6D4Q8)
  heme b + 2 H(+) = protoporphyrin IX + Fe(2+) [RHEA:22584]
  Fe-coproporphyrin III + 2 H(+) = coproporphyrin III + Fe(2+) [RHEA:49572]

Pathway: protoheme biosynthesis (porphyrin-containing compound metabolism) in Novipirellula artificiosorum.
